# Glycerophospholipid metabolism - Hypericibacter terrae
KEGG pathway htq00564
Organism: Hypericibacter terrae (Prokaryotes > Bacteria > Alphaproteobacteria > Hypericibacter)
Projected from a reference pathway through KEGG orthologs, so not all of it need apply to this organism.
Class: Metabolism > Lipid metabolism

Phosphatidylcholine (PC) biosynthesis, PE => PC (module M00091, complete in this genome)
1. Phosphatidylethanolamine => Phosphatidyl-N-methylethanolamine. S-Adenosyl-L-methionine + Phosphatidylethanolamine <=> S-Adenosyl-L-homocysteine + Phosphatidyl-N-methylethanolamine (R02056, EC 2.1.1.17). Catalysed by phosphatidylethanolamine/phosphatidyl-N-methylethanolamine N-methyltransferase: pmtA (FRZ44_50650).
2. Phosphatidyl-N-methylethanolamine => Phosphatidyl-N-dimethylethanolamine. S-Adenosyl-L-methionine + Phosphatidyl-N-methylethanolamine <=> S-Adenosyl-L-homocysteine + Phosphatidyl-N-dimethylethanolamine (R03424, EC 2.1.1.71). Catalysed by phosphatidylethanolamine/phosphatidyl-N-methylethanolamine N-methyltransferase: pmtA.
3. Phosphatidyl-N-dimethylethanolamine => Phosphatidylcholine. S-Adenosyl-L-methionine + Phosphatidyl-N-dimethylethanolamine <=> S-Adenosyl-L-homocysteine + Phosphatidylcholine (R01320, EC 2.1.1.71). Catalysed by phosphatidylethanolamine/phosphatidyl-N-methylethanolamine N-methyltransferase: pmtA.

Phosphatidylethanolamine (PE) biosynthesis, PA => PS => PE (module M00093, complete in this genome)
1. Phosphatidate => CDP-diacylglycerol. CTP + Phosphatidate <=> Diphosphate + CDP-diacylglycerol (R01799, EC 2.7.7.41). Catalysed by phosphatidate cytidylyltransferase: cdsA (FRZ44_10850), FRZ44_24540.
2. CDP-diacylglycerol => Phosphatidylserine. CDP-diacylglycerol + L-Serine <=> CMP + Phosphatidylserine (R01800, EC 2.7.8.8). Catalysed by CDP-diacylglycerol---serine O-phosphatidyltransferase: FRZ44_35000.
3. Phosphatidylserine => Phosphatidylethanolamine. Phosphatidylserine <=> Phosphatidylethanolamine + CO2 (R02055, EC 4.1.1.65). Catalysed by phosphatidylserine decarboxylase: psd (FRZ44_35010).

Further reactions
1,2-Diacyl-sn-glycerol => Phosphatidate. ATP + 1,2-Diacyl-sn-glycerol <=> ADP + Phosphatidate (R02240, EC 2.7.1.107). Catalysed by diacylglycerol kinase (ATP): FRZ44_07560.
Phosphatidylcholine => Choline phosphate + 1,2-Diacyl-sn-glycerol. Phosphatidylcholine + H2O <=> 1,2-Diacyl-sn-glycerol + Choline phosphate (R01312, EC 3.1.4.3). Catalysed by phospholipase C: FRZ44_32540, plcC (FRZ44_40640).
Phosphatidylcholine => 2-Acyl-sn-glycero-3-phosphocholine. Phosphatidylcholine + H2O <=> 2-Acyl-sn-glycero-3-phosphocholine + Fatty acid (R01316, EC 3.1.1.32). Catalysed by cGAMP-activated phospholipase: FRZ44_12070.
sn-Glycero-3-phosphocholine => sn-Glycerol 3-phosphate + Choline. sn-Glycero-3-phosphocholine + H2O <=> Choline + sn-Glycerol 3-phosphate (R01030, EC 3.1.4.46). Catalysed by glycerophosphoryl diester phosphodiesterase: FRZ44_53740.
sn-Glycerol 3-phosphate <=> Glycerone phosphate. sn-Glycerol 3-phosphate + NAD+ <=> Glycerone phosphate + NADH + H+ (R00842, EC 1.1.1.94). Catalysed by glycerol-3-phosphate dehydrogenase (NAD(P)+): gpsA (FRZ44_53170).
1-Acyl-sn-glycerol 3-phosphate => Phosphatidate. Phosphatidate + CoA <=> 1-Acyl-sn-glycerol 3-phosphate + Acyl-CoA (R02241, EC 2.3.1.51). Catalysed by 1-acyl-sn-glycerol-3-phosphate acyltransferase: plsC (FRZ44_46500).
Glycerone phosphate => sn-Glycerol 1-phosphate. sn-Glycerol 1-phosphate + NAD+ <=> Glycerone phosphate + NADH + H+ (R05679, EC 1.1.1.261). Catalysed by glycerol-1-phosphate dehydrogenase [NAD(P)+]: FRZ44_02850, FRZ44_49650.
Glycerone phosphate => sn-Glycerol 1-phosphate. sn-Glycerol 1-phosphate + NADP+ <=> Glycerone phosphate + NADPH + H+ (R05680, EC 1.1.1.261). Catalysed by glycerol-1-phosphate dehydrogenase [NAD(P)+]: FRZ44_02850, FRZ44_49650.
sn-Glycerol 3-phosphate <=> Glycerone phosphate. sn-Glycerol 3-phosphate + NADP+ <=> Glycerone phosphate + NADPH + H+ (R00844, EC 1.1.1.94). Catalysed by glycerol-3-phosphate dehydrogenase (NAD(P)+): gpsA.
sn-Glycerol 3-phosphate <=> Glycerone phosphate. sn-Glycerol 3-phosphate + FAD <=> Glycerone phosphate + FADH2 (R00848, EC 1.1.5.3). Catalysed by glycerol-3-phosphate dehydrogenase: glpD (FRZ44_43720), FRZ44_28030; glycerol-3-phosphate dehydrogenase subunit C: FRZ44_53780.
sn-Glycerol 3-phosphate => 1-Acyl-sn-glycerol 3-phosphate. Acyl phosphate + sn-Glycerol 3-phosphate <=> 1-Acyl-sn-glycerol 3-phosphate + Orthophosphate (R12241, EC 2.3.1.275). Catalysed by acyl phosphate:glycerol-3-phosphate acyltransferase: plsY (FRZ44_36720), plsY (FRZ44_16450).
Phosphatidylserine => 2-Acyl-sn-glycero-3-phosphoserine. Phosphatidylserine + H2O <=> 2-Acyl-sn-glycero-3-phosphoserine + Fatty acid (R04034, EC 3.1.1.32). Catalysed by cGAMP-activated phospholipase: FRZ44_12070.
Phosphatidylethanolamine => Ethanolamine phosphate + 1,2-Diacyl-sn-glycerol. Phosphatidylethanolamine + H2O <=> 1,2-Diacyl-sn-glycerol + Ethanolamine phosphate (R02052, EC 3.1.4.3). Catalysed by phospholipase C: FRZ44_32540, plcC.
sn-Glycero-3-phosphoethanolamine => Ethanolamine + sn-Glycerol 3-phosphate. sn-Glycero-3-phosphoethanolamine + H2O <=> Ethanolamine + sn-Glycerol 3-phosphate (R01470, EC 3.1.4.46). Catalysed by glycerophosphoryl diester phosphodiesterase: FRZ44_53740.
Phosphatidylethanolamine => 2-Acyl-sn-glycero-3-phosphoethanolamine. Phosphatidylethanolamine + H2O <=> 2-Acyl-sn-glycero-3-phosphoethanolamine + Fatty acid (R02054, EC 3.1.1.32). Catalysed by cGAMP-activated phospholipase: FRZ44_12070.
2-Acyl-sn-glycero-3-phosphoethanolamine => Phosphatidylethanolamine. Acyl-[acyl-carrier protein] + 2-Acyl-sn-glycero-3-phosphoethanolamine <=> Acyl-carrier protein + Phosphatidylethanolamine (R04864, EC 2.3.1.40). Catalysed by acyl-[acyl-carrier-protein]-phospholipid O-acyltransferase / long-chain-fatty-acid--[acyl-carrier-protein] ligase: FRZ44_08950.
CDP-diacylglycerol => Phosphatidylglycerophosphate. CDP-diacylglycerol + sn-Glycerol 3-phosphate <=> CMP + Phosphatidylglycerophosphate (R01801, EC 2.7.8.5). Catalysed by CDP-diacylglycerol---glycerol-3-phosphate 3-phosphatidyltransferase: FRZ44_09850.
Phosphatidylglycerol => 1,2-Diacyl-sn-glycerol + 1,2-Diacyl-sn-glycerol. Phosphatidylglycerol + H2O <=> 1,2-Diacyl-sn-glycerol + sn-Glycerol 3-phosphate (R02027, EC 3.1.4.3). Catalysed by phospholipase C: FRZ44_32540, plcC.
CDP-diacylglycerol + Phosphatidylglycerol => Cardiolipin. Phosphatidylglycerol + CDP-diacylglycerol <=> Cardiolipin + CMP (R02030, EC 2.7.8.41). Catalysed by cardiolipin synthase (CMP-forming): FRZ44_16000.
Phosphatidylglycerol => Cardiolipin. 2 Phosphatidylglycerol <=> Cardiolipin + Glycerol (R07390, EC 2.7.8.-). Catalysed by cardiolipin synthase A/B: cls (FRZ44_44530), FRZ44_10120.
Phosphatidylglycerol => Cardiolipin. Phosphatidylglycerol + Phosphatidylethanolamine <=> Cardiolipin + Ethanolamine (R11062, EC 2.7.8.-). Catalysed by cardiolipin synthase C: FRZ44_48650.

Modules complete in this genome
Phosphatidylcholine (PC) biosynthesis, PE => PC (M00091)
Phosphatidylethanolamine (PE) biosynthesis, PA => PS => PE (M00093)
